Citric acid cycle in Lactobacillus salivarius ERR2221323
Subsystem of AGORA2 Lactobacillus salivarius ERR2221323, a genome-scale metabolic model of Lactobacillus salivarius ERR2221323, version 2.01. It holds 8 reactions and 6 genes.
Reactions are grouped by the subsystem they have in other AGORA2 strains.

- ATP + Oxaloacetate ⇌ ADP + Carbon dioxide + Phosphoenolpyruvate in the cytoplasm. phosphoenolpyruvate carboxykinase (EC 4.1.1.49), encoded by ERR2221323.contigs.RAST.CDS.582. MetaNetX MNXR4383.
- Fumarate + Menaquinol 8 → Menaquinone 8 + Succinate in the cytoplasm. fumarate reductase (EC 1.3.99.1), encoded by unknown genes and (ERR2221323.contigs.RAST.CDS.1698 or ERR2221323.contigs.RAST.CDS.279 or ERR2221323.contigs.RAST.CDS.188) and unknown genes. MetaNetX MNXR26704.
- Flavin adenine dinucleotide oxidized + Succinate ⇌ Flavin adenine dinucleotide reduced + Fumarate in the cytoplasm. succinate dehydrogenase (EC 1.3.5.2), encoded by ERR2221323.contigs.RAST.CDS.279 or ERR2221323.contigs.RAST.CDS.188 or ERR2221323.contigs.RAST.CDS.1698. MetaNetX MNXR82874.
- 2-Demethylmenaquinol 8 + Fumarate → 2-Demethylmenaquinone 8 + Succinate in the cytoplasm. fumarate reductase (EC 1.3.99.1), encoded by unknown genes and (ERR2221323.contigs.RAST.CDS.1698 or ERR2221323.contigs.RAST.CDS.279 or ERR2221323.contigs.RAST.CDS.188) and unknown genes. MetaNetX MNXR69006.
- Ubiquinone-8 + Succinate → Fumarate + Ubiquinol-8 in the cytoplasm. succinate dehydrogenase (irreversible) (EC 1.3.5.2), encoded by unknown genes and (ERR2221323.contigs.RAST.CDS.1698 or ERR2221323.contigs.RAST.CDS.188 or ERR2221323.contigs.RAST.CDS.279). MetaNetX MNXR69008.
- Fumarate + Ubiquinol-8 → Ubiquinone-8 + Succinate in the cytoplasm. fumarate reductase (EC 1.3.99.1), no gene assigned.
- Fumarate + Water ⇌ L-malate in the cytoplasm. Fumarase (EC 4.2.1.2), encoded by ERR2221323.contigs.RAST.CDS.187. Rhea 12463; KEGG R01082; MetaNetX MNXR99705.
- L-malate + Nicotinamide adenine dinucleotide → Carbon dioxide + Nicotinamide adenine dinucleotide - reduced + Pyruvate in the cytoplasm. malic enzyme (NAD) (EC 1.1.1.38), encoded by ERR2221323.contigs.RAST.CDS.1373. MetaNetX MNXR3470.